Siroheme biosynthesis in Tsuneonella dongtanensis

Class: Porphyrin-containing compound metabolism. Proteins placed by automatic annotation (unreviewed entries).

Sub-pathway: sirohydrochlorin from precorrin-2
Step 1 of 1: precorrin-2 dehydrogenase (EC 1.3.1.76). Genes: cysG_2 (A6F68_01553, A0A1B2AD55)
  precorrin-2 + NAD(+) = sirohydrochlorin + NADH + 2 H(+) [RHEA:15613]

Not placed at a step:
Other members. Genes: cysG_1 (A6F68_01525, A0A1B2AD01)
